One subsystem of AGORA2 Salinibacterium amurskyense DSM 16400, a genome-scale metabolic model of Salinibacterium amurskyense DSM 16400, version 2.01: 115 reactions and 101 genes.

1. Demand for ATP, Cytosolic
   ATP + H2O => ADP + H+ + phosphate  (cytosol)

2. DNA replication
   => DNA replication  (cytosol)
   Genes: CLV85_RS01110 and CLV85_RS01140 and unknown gene and CLV85_RS05860 and CLV85_RS05595 and unknown gene and CLV85_RS06715 and CLV85_RS10220 and CLV85_RS08390 and unknown gene and CLV85_RS10230 and CLV85_RS01115 and CLV85_RS09035 and CLV85_RS07280 and (CLV85_RS06070 or CLV85_RS01230) and CLV85_RS07285 and CLV85_RS10070 and CLV85_RS07635 and CLV85_RS09030 and CLV85_RS01135 and CLV85_RS06900 and unknown gene and CLV85_RS03845

3. Protein biosynthesis
   => Protein biosynthesis  (cytosol)
   Genes: unknown gene and CLV85_RS03390 and CLV85_RS03520 and CLV85_RS01235 and CLV85_RS13170 and CLV85_RS01385 and CLV85_RS01225 and CLV85_RS03465 and CLV85_RS13175 and CLV85_RS03455 and CLV85_RS06695 and CLV85_RS13205 and CLV85_RS03440 and CLV85_RS01380 and unknown gene and CLV85_RS03490 and CLV85_RS09980 and CLV85_RS13210 and CLV85_RS03485 and CLV85_RS06515 and CLV85_RS05535 and CLV85_RS03660 and CLV85_RS03460 and CLV85_RS12905 and CLV85_RS05225 and CLV85_RS02875 and CLV85_RS05895 and CLV85_RS03470 and CLV85_RS03395 and CLV85_RS06520 and CLV85_RS03525 and CLV85_RS02810 and CLV85_RS07940 and CLV85_RS05670 and CLV85_RS13275 and CLV85_RS09925 and CLV85_RS03510 and CLV85_RS03500 and unknown gene and CLV85_RS01390 and CLV85_RS06395 and CLV85_RS09985 and CLV85_RS12405 and CLV85_RS03665 and CLV85_RS05630 and CLV85_RS03530 and CLV85_RS09380 and CLV85_RS01240 and unknown gene and CLV85_RS05875 and CLV85_RS03435 and CLV85_RS07640 and CLV85_RS04325 and CLV85_RS03595 and CLV85_RS03495 and CLV85_RS03480 and CLV85_RS10840 and CLV85_RS03515 and CLV85_RS03505 and CLV85_RS03475 and CLV85_RS07500 and CLV85_RS03445 and CLV85_RS10360 and CLV85_RS03585 and CLV85_RS03450 and CLV85_RS05880 and CLV85_RS06720 and CLV85_RS11010 and CLV85_RS07415 and CLV85_RS06460 and CLV85_RS03605 and CLV85_RS01145 and CLV85_RS03590 and CLV85_RS07515 and unknown gene and CLV85_RS05780 and CLV85_RS00150

4. RNA transcription
   => RNA transcription  (cytosol)
   Genes: unknown gene and CLV85_RS03600 and unknown gene and CLV85_RS05645 and CLV85_RS05540 and CLV85_RS03300 and CLV85_RS01150 and unknown gene and CLV85_RS01220 and CLV85_RS03295 and unknown gene and CLV85_RS07260 and CLV85_RS12715

Boundary reactions, cytosol, leaves the system: 4-Hydroxy-benzyl alcohol; 5-deoxyribose; teichuronic acid (GlcA + GalNac, 45 repeating unit).

Boundary reactions, extracellular space, both ways: 1,2-Diacyl-sn-glycerol (dioctadecanoyl, n-C18:0); (S)-propane-1,2-diol; meso-2,6-Diaminoheptanedioate; L-cysteate(1-); Acetate; N-acetyl-D-glucosamine; L-alanyl-L-aspartate; L-alanyl-L-glutamine; L-alanyl-L-glutamate; L-alanylglycine; L-alanyl-L-histidine; L-alanyl-L-leucine; L-alanyl-L-threonine; L-arabinose; Arbutin; L-asparagine; Biotin; butanesulfonate; benzoate; Benzamide; calcium(2+); Cadmium; L-cysteinylglycine; Choline; Chloride; Carbon dioxide; Co2+; cytosine; Cu2+; 2-deoxy-D-ribose; ethanesulfonate; Fe2+; Fe3+; Folate; D-Fructose; galactitol; D-Glucosamine; D-glucose; L-glutamine; Glycyl-L-asparagine; Glycyl-L-aspartate; glycine betaine; Glycerol; Glycerol 3-phosphate; Gly-Cys; Glycyl-L-glutamine; Glycyl-L-glutamate; Glycylleucine; Glycyl-L-methionine; Glycylphenylalanine; Glycylproline; Glycyl-L-tyrosine; proton; Water; hexanesulfonate; Hg2+; L-histidine; L-isoleucine; Isethionic acid; potassium; L-leucine; L-lysine; Maltose; Maltohexaose; maltotriose; D-Mannose; D-Methionine; L-methionine; L-methionyl-L-alanine; L-methionine-R-sulfoxide; L-Methionine Sulfoxide; magnesium; Mn2+; D-Mannitol; 3-(n-Morpholino)Propanesulfonic Acid; methanesulfonate; Sodium; Ammonium; O2; octadecanoate (n-C18:0); oxalate(2-); Lead; Protoheme; hydrogenphosphate; (R)-Pantothenate; L-proline; Putrescine; D-ribose; Riboflavin; L-Rhamnose; Salicin; D-glucitol; L-serine; sulfate; Spermidine; Succinate; Sucrose; sulfoacetate; Taurine; Thiamin; Trehalose; thiosulfate(2-); L-tyrosine; L-valine; aldehydo-D-xylose; Zinc.

Boundary reactions, cytosol, both ways: Produced biomass; Peptidoglycan polymer (n-1 subunits).

Subsystem: Exchange/demand reaction